Organism: Anoxybacillus flavithermus. Proteins placed by automatic annotation (unreviewed entries).

Sub-pathway: biotin from 7,8-diaminononanoate
Step 2 of 2: biotin synthase (EC 2.8.1.6). Genes: bioB (TAF16_2083, A0A178T7W4)
  (4R,5S)-dethiobiotin + (sulfur carrier)-SH + 2 reduced [2Fe-2S]-[ferredoxin] + 2 S-adenosyl-L-methionine = (sulfur carrier)-H + biotin + 2 5'-deoxyadenosine + 2 L-methionine + 2 oxidized [2Fe-2S]-[ferredoxin] [RHEA:22060]

Not placed at a step:
Member: malonyl-[acyl-carrier protein] O-methyltransferase (EC 2.1.1.197). Genes: bioC (TAF16_1992, A0A178TD41)
  malonyl-[ACP] + S-adenosyl-L-methionine = malonyl-[ACP] methyl ester + S-adenosyl-L-homocysteine [RHEA:17105]
Member: 8-amino-7-oxononanoate synthase (EC 2.3.1.47). Genes: TAF16_1783 (A0A178TB22)
  6-carboxyhexanoyl-[ACP] + L-alanine + H(+) = (8S)-8-amino-7-oxononanoate + holo-[ACP] + CO2 [RHEA:42288]

Pathway: biotin biosynthesis (cofactor biosynthesis) in Anoxybacillus flavithermus.
